Organism: Halioglobus maricola IMCC14385, genome GCF_009388985.1 (Gammaproteobacteria); 8 of 9 orthologous groups of one pathway present.

- SecA, Preprotein translocase subunit SecA (COG0653): EY643_RS04660 (WP_152661096.1, 901 aa)
- SecB, Preprotein translocase subunit SecB (COG1952): EY643_RS18850 (WP_153240707.1, 157 aa)
- SecE, Preprotein translocase subunit SecE (COG0690): EY643_RS03110 (WP_084200953.1, 120 aa)
- SecG, Protein translocase subunit SecG (COG1314): EY643_RS03545 (WP_152660903.1, 130 aa)
- SecY, Preprotein translocase subunit SecY (COG0201): EY643_RS15890 (WP_153240147.1, 442 aa)
- Srp, Signal recognition particle GTPase Srp/Ffh (COG0541): EY643_RS07485 (WP_152661613.1, 466 aa)
- FtsY, Signal recognition particle GTPase FtsY (COG0552): EY643_RS19175 (WP_153240766.1, 422 aa)
- YidC, Membrane protein insertase Oxa1/YidC/SpoIIIJ (COG0706): EY643_RS19540 (WP_153240831.1, 567 aa)
Not found in this genome: Oxa1 (COG1422)

Pathway or system: Sec pathway.
